Molybdopterin biosynthesis in Rhizobium vallis

Class: Cofactor biosynthesis. Proteins placed by automatic annotation (unreviewed entries).

Member: molybdopterin synthase (EC 2.8.1.12). Genes: EFQ99_09785 (A0A3S0T7N2)
  2 [molybdopterin-synthase sulfur-carrier protein]-C-terminal-Gly-aminoethanethioate + cyclic pyranopterin phosphate + H2O = molybdopterin + 2 [molybdopterin-synthase sulfur-carrier protein]-C-terminal Gly-Gly + 2 H(+) [RHEA:26333]
Member: molybdopterin molybdotransferase (EC 2.10.1.1). Genes: EFQ99_11885 (A0A3S0SRX8)
  adenylyl-molybdopterin + molybdate = Mo-molybdopterin + AMP + H(+) [RHEA:35047]
Member: GTP 3',8-cyclase (EC 4.1.99.22). Genes: moaA (EFQ99_01240, A0A432PQV6)
  GTP + AH2 + S-adenosyl-L-methionine = (8S)-3',8-cyclo-7,8-dihydroguanosine 5'-triphosphate + 5'-deoxyadenosine + L-methionine + A + H(+) [RHEA:49576]
Member: cyclic pyranopterin monophosphate synthase (EC 4.6.1.17). Genes: moaC (EFQ99_11880, A0A3S0QW67)
  (8S)-3',8-cyclo-7,8-dihydroguanosine 5'-triphosphate = cyclic pyranopterin phosphate + diphosphate [RHEA:49580]
Other members. Genes: moaB (EFQ99_07475, A0A432PNV0)
